Organism: Arabidopsis thaliana Ler
Source: LerCyc enzyme list, placed on PMN pathways by enzyme name (computationally predicted pathway/genome database)

Reactions in order:
1. S-adenosyl-L-methionine + L-methionine => S-adenosyl-L-homocysteine + S-methyl-L-methionine (EC 2.1.1.12)
   enzyme: methionine S-methyltransferase, encoded by GENE-AXX17_AT5G48650
   follows step 2
2. L-homocysteine + S-methyl-L-methionine => 2 L-methionine + H+ (EC 2.1.1.10)
   enzyme: homocysteine S-methyltransferase, encoded by GENE-AXX17_AT3G24490, GENE-AXX17_AT3G57530, GENE-AXX17_AT3G27990

Genes (4): GENE-AXX17_AT5G48650, GENE-AXX17_AT3G24490, GENE-AXX17_AT3G57530, GENE-AXX17_AT3G27990

The pathway described above is: S-methyl-L-methionine cycle

Identifier: PWY-5441
Synonyms: SMM cycle
Pathway class: L-methionine Salvage
Evidence in the reference record: experimental
References: PMID 12692340, 10747987

Summary (from the reference record of this pathway):
S-methylmethionine (SMM) is synthesized from methionine by methionine S-methyltransferase (MMT), a unique enzyme to plants. SMM has been hypothesized to be an essential methyl donor or transport form of sulfur. These remain to be tested. The SMM cycle has been hypothesized to rectify overshoots in the conversion of free methionine required for protein biosynthesis to adenosylmethionine in the SAM cycle (S-adenosyl-L-methionine cycle II) by providing a way to convert the methionine moiety locked up in adenosylmethionine back to free methionine. Alternatively, the SMM cycle has been hypothesized to regulate the cellular adenosylmethionine level hence the methylation ratio. Characterization of an Arabidopsis MMT knock-out mutant, which has a significant higher level of adenosylmethionine content and unaltered free methionine pool, indicates the SMM cycle contributes to regulation of cellular methylation ratio rather than preventing depletion of free methionine. SMM cycle operates through out the plant, and consumes one-half of the adenosylmethionine produced in the Arabidopsis leaves.
